Pathway: Methane metabolism - Candidatus Phytoplasma ziziphi
KEGG pathway pzi00680
Organism: Candidatus Phytoplasma ziziphi (Prokaryotes > Bacteria > Mycoplasmatota > Phytoplasma)
The steps and any description are KEGG's general ones. This genome's genes are matched to them by orthology.
Class: Metabolism > Energy metabolism

[Formaldehyde assimilation, ribulose monophosphate pathway (module M00345, partly present)]
1) D-Ribulose 5-phosphate + Formaldehyde => D-arabino-Hex-3-ulose 6-phosphate. Reaction R05338. No gene is listed for this step.
2) D-arabino-Hex-3-ulose 6-phosphate => D-Fructose 6-phosphate. Reaction R05339. No gene is listed for this step.
3) D-Fructose 6-phosphate => D-Fructose 1,6-bisphosphate. ATP + D-Fructose 6-phosphate <=> ADP + D-Fructose 1,6-bisphosphate (R00756, EC 2.7.1.11). Catalysed by 6-phosphofructokinase 1: CWO85_02260.
4) D-Fructose 1,6-bisphosphate <=> D-Glyceraldehyde 3-phosphate. D-Fructose 1,6-bisphosphate <=> Glycerone phosphate + D-Glyceraldehyde 3-phosphate (R01068, EC 4.1.2.13). Catalysed by fructose-bisphosphate aldolase, class II: fba (CWO85_02275).

[Further reactions]
Glycine => L-Serine. 5,10-Methylenetetrahydrofolate + Glycine + H2O <=> Tetrahydrofolate + L-Serine (R00945, EC 2.1.2.1). Catalysed by glycine hydroxymethyltransferase: glyA (CWO85_01350).
2-Phospho-D-glycerate <=> Phosphoenolpyruvate. 2-Phospho-D-glycerate <=> Phosphoenolpyruvate + H2O (R00658, EC 4.2.1.11). Catalysed by enolase 1/2/3: CWO85_02250.
L-Serine => 5,10-Methylenetetrahydromethanopterin. L-Serine + 5,6,7,8-Tetrahydromethanopterin <=> 5,10-Methylenetetrahydromethanopterin + Glycine + H2O (R09099, EC 2.1.2.1). Catalysed by glycine hydroxymethyltransferase: glyA.
2-Phospho-D-glycerate <=> 3-Phospho-D-glycerate (R01518, EC 5.4.2.12). Catalysed by 2,3-bisphosphoglycerate-independent phosphoglycerate mutase: CWO85_02255.
